Ubiquinone and other terpenoid-quinone biosynthesis - Thomasclavelia ramosa
KEGG pathway erm00130
Organism: Thomasclavelia ramosa (Prokaryotes > Bacteria > other Bacillota > Thomasclavelia)
The steps and any description are KEGG's general ones. This genome's genes are matched to them by orthology.
Class: Metabolism > Metabolism of cofactors and vitamins

Ubiquinone (UQ), also called coenzyme Q, and plastoquinone (PQ) are electron carriers in oxidative phosphorylation and photosynthesis, respectively. The quinoid nucleus of ubiquinone is derived from the shikimate pathway; 4-hydroxybenzoate is directly formed from chorismate in bacteria, while it can be formed from either chorismate or tyrosine in yeast. The following biosynthesis of terpenoid moiety involves reactions of prenylation, decarboxylation, and three hydroxylations alternating with three methylations. The order of these reactions are somewhat different between bacteria and yeast. Phylloquinone (vitamin K1), menaquinone (vitamin K2), and tocopherol (vitamin E) are fat-soluble vitamins. Phylloquinone is a compound present in all photosynthetic plants serving as a cofactor for photosystem I-mediated electron transport. Menaquinone is an obligatory component of the electron-transfer pathway in bacteria.

Reactions:
  Phylloquinone => Phylloquinol. Phylloquinone + NADH + H+ <=> Phylloquinol + NAD+ (R03816, EC 1.6.5.2). Catalysed by NAD(P)H dehydrogenase (quinone): EYR00_13530; NAD(P)H dehydrogenase (quinone): EYR00_13670.
  Menaquinone => Menaquinol. Menaquinone + H+ + NADH <=> Menaquinol + NAD+ (R02964, EC 1.6.5.2). Catalysed by NAD(P)H dehydrogenase (quinone): EYR00_13530; NAD(P)H dehydrogenase (quinone): EYR00_13670.
